Organism: Puniceispirillum marinum (SeqCode). Proteins placed by automatic annotation (unreviewed entries).

Other members. Genes: efp (SAR116_2284, D5BPM5)

Pathway: polypeptide chain elongation (protein biosynthesis) in Puniceispirillum marinum (SeqCode).
